L-lysine biosynthesis via DAP pathway in Haloplasma contractile SSD-17B

Class: Amino-acid biosynthesis. Proteins placed by automatic annotation (unreviewed entries).

Sub-pathway: (S)-tetrahydrodipicolinate from L-aspartate
Step 1 of 4: aspartate kinase (EC 2.7.2.4). Genes: lysC (HLPCO_001463, U2DVV4)
  L-aspartate + ATP = 4-phospho-L-aspartate + ADP [RHEA:23776]
Step 2 of 4: aspartate-semialdehyde dehydrogenase (EC 1.2.1.11). Genes: asd (HLPCO_001461, U2FI35)
  L-aspartate 4-semialdehyde + phosphate + NADP(+) = 4-phospho-L-aspartate + NADPH + H(+) [RHEA:24284]
Step 3 of 4: 4-hydroxy-tetrahydrodipicolinate synthase (EC 4.3.3.7). Genes: dapA (HLPCO_000359, U2EFI2), dapA1 (HLPCO_001460, U2FMV4)
  L-aspartate 4-semialdehyde + pyruvate = (2S,4S)-4-hydroxy-2,3,4,5-tetrahydrodipicolinate + H2O + H(+) [RHEA:34171]
Step 4 of 4: 4-hydroxy-tetrahydrodipicolinate reductase (EC 1.17.1.8). Genes: dapB (HLPCO_001459, U2EBM7)
  (S)-2,3,4,5-tetrahydrodipicolinate + NAD(+) + H2O = (2S,4S)-4-hydroxy-2,3,4,5-tetrahydrodipicolinate + NADH + H(+) [RHEA:35323]
  (S)-2,3,4,5-tetrahydrodipicolinate + NADP(+) + H2O = (2S,4S)-4-hydroxy-2,3,4,5-tetrahydrodipicolinate + NADPH + H(+) [RHEA:35331]

Sub-pathway: DL-2,6-diaminopimelate from LL-2,6-diaminopimelate
Step 1 of 1: diaminopimelate epimerase (EC 5.1.1.7). Genes: dapF (HLPCO_001462, U2ECI4)
  (2S,6S)-2,6-diaminopimelate = meso-2,6-diaminopimelate [RHEA:15393]

Sub-pathway: L-lysine from DL-2,6-diaminopimelate
Step 1 of 1: diaminopimelate decarboxylase (EC 4.1.1.20). Genes: lysA (HLPCO_001464, U2EBN4)
  meso-2,6-diaminopimelate + H(+) = L-lysine + CO2 [RHEA:15101]
